Protoheme biosynthesis in Frondihabitans australicus

Class: Porphyrin-containing compound metabolism. Proteins placed by automatic annotation (unreviewed entries).

Member: coproporphyrin ferrochelatase (EC 4.99.1.9). Genes: cpfC (C8E83_2885, A0A495IKB3)
  Fe-coproporphyrin III + 2 H(+) = coproporphyrin III + Fe(2+) [RHEA:49572]
